One subsystem of Minicystis-rosea (paromita98/RECONSTRUCTION-OF-GENOME-SCALE-METABOLIC-MODEL), a genome-scale metabolic model of Minicystis rosea: 3 reactions.

- 2 GSH + Insulin <-> Oxidized glutathione + Insulin dithiol in the cytosol. Glutathione:protein-disulfide oxidoreductase (EC 1.8.4.2), no gene assigned.
- Oxidized glutathione + Protein dithiol <-> 2 GSH + Protein disulfide in the cytosol. Glutathione:protein-disulfide oxidoreductase (EC 1.8.4.2), no gene assigned. KEGG R03915; MetaNetX MNXR100445.
- 2 GSH + glutaredoxin (oxidized) <-> Oxidized glutathione + glutaredoxin (reduced) in the cytosol. glutaredoxin reductase (EC 1.8.4.2), no gene assigned.

Subsystem: glutathione-glutaredoxin redox reactions